urea cycle in Saccharina latissima
Subsystem of 16bestgem Saccharina latissima FEMALE, a genome-scale metabolic model of Saccharina latissima. It holds 5 reactions and 15 genes.

- 2 ATP + hydrogencarbonate + ammonium → phosphate + 2 H+ + 2 ADP + carbamoyl phosphate in the cytosol. carbamoyl-phosphate synthase (ammonia), encoded by (S_latissima_F_contig376_10699_1) or (S_latissima_F_contig63_14109_1) or (S_latissima_F_contig3282_9908_1).
- L-ornithine + carbamoyl phosphate ⇌ H+ + L-citrulline + phosphate in the cytosol. Carbamoyl-phosphate:L-ornithine carbamoyltransferase, encoded by (S_latissima_F_contig531_13078_1) or (S_latissima_F_contig2032_6128_1).
- L-aspartate + L-citrulline + ATP → H+ + L-arginino-succinate + diphosphate + AMP in the cytosol. L-Citrulline:L-aspartate ligase (AMP-forming), encoded by S_latissima_F_contig1045_403_1.
- L-arginino-succinate ⇌ L-arginine + fumarate in the cytosol. N-(L-Argininosuccinate) arginie-lyase, encoded by S_latissima_F_contig1635_4286_1.
- H2O + L-arginine ⇌ urea + L-ornithine in the cytosol. L-Arginine amidinohydrolase, encoded by (S_latissima_F_contig570_13482_1) or (S_latissima_F_contig1382_2837_1) or (S_latissima_F_contig297_9140_1 and S_latissima_F_contig1894_5460_1) or (S_latissima_F_contig131_2360_1) or (S_latissima_F_contig20_5980_1) or (S_latissima_F_contig1327_2467_1) or (S_latissima_F_contig103_263_1).

Genes: S_latissima_F_contig570_13482_1, S_latissima_F_contig1382_2837_1, S_latissima_F_contig297_9140_1, S_latissima_F_contig1894_5460_1, S_latissima_F_contig131_2360_1, S_latissima_F_contig20_5980_1, S_latissima_F_contig1327_2467_1, S_latissima_F_contig103_263_1, S_latissima_F_contig1635_4286_1, S_latissima_F_contig1045_403_1, S_latissima_F_contig531_13078_1, S_latissima_F_contig2032_6128_1, S_latissima_F_contig376_10699_1, S_latissima_F_contig63_14109_1, S_latissima_F_contig3282_9908_1